Fatty acids biosynthesis in Halogeometricum borinquense DSM 11551

Genome GCF_000172995.2 (Euryarchaeota); 9 of 15 orthologous groups present.

- FabD, Malonyl CoA-acyl carrier protein transacylase (COG0331; EC 2.3.1.39): HBOR_RS05060 (WP_006053865.1, 315 aa)
- FabH, 3-oxoacyl-[acyl-carrier-protein] synthase III (COG0332; EC 2.3.1.41;EC 2.3.1.180): HBOR_RS07170 (WP_006054291.1, 344 aa)
- FabG, 3-oxoacyl-[acyl-carrier-protein] reductase (COG1028; EC 1.1.1.100): HBOR_RS04385 (WP_006053730.1, 237 aa), HBOR_RS05055 (WP_006053864.1, 250 aa), HBOR_RS05315 (WP_006053915.1, 236 aa), HBOR_RS09220 (WP_006057063.1, 282 aa), HBOR_RS10810 (WP_006056743.1, 245 aa), HBOR_RS12520 (WP_006056392.1, 291 aa), HBOR_RS13475 (WP_006056209.1, 246 aa), HBOR_RS14495 (WP_006056091.1, 247 aa), HBOR_RS15520 (WP_006056187.1, 286 aa), HBOR_RS16620 (WP_006054648.1, 257 aa), HBOR_RS16650 (WP_006054641.1, 243 aa), HBOR_RS18740 (WP_006055831.1, 257 aa), HBOR_RS18830 (WP_006055851.1, 265 aa)
- FabB, 3-oxoacyl-[acyl-carrier-protein] synthase (COG0304; EC 2.3.1.41): HBOR_RS05070 (WP_006053867.1, 407 aa)
- PaaJ, Acetyl-CoA acetyltransferase (COG0183; EC 2.3.1.9): HBOR_RS02475 (WP_006055319.1, 377 aa), HBOR_RS10650 (WP_006056774.1, 384 aa), HBOR_RS11510 (WP_006056602.1, 388 aa), HBOR_RS14490 (WP_006056092.1, 385 aa), HBOR_RS16150 (WP_006054748.1, 390 aa)
- FadB, 3-hydroxyacyl-CoA dehydrogenase (COG1250; EC 1.1.1.35): HBOR_RS06250 (WP_006054104.1, 659 aa), HBOR_RS08650 (WP_174261586.1, 286 aa), HBOR_RS17055 (WP_006054560.1, 654 aa), HBOR_RS18430 (WP_006055768.1, 294 aa)
- CaiD, Enoyl-CoA hydratase/carnithine racemase (COG1024; EC 4.2.1.17;EC 4.2.1.149): HBOR_RS02345 (WP_006055344.1, 241 aa), HBOR_RS06250 (WP_006054104.1, 659 aa), HBOR_RS08545 (WP_006054882.1, 265 aa), HBOR_RS08895 (WP_006054955.1, 257 aa), HBOR_RS17055 (WP_006054560.1, 654 aa), HBOR_RS18350 (WP_013440800.1, 254 aa), HBOR_RS18435 (WP_006055769.1, 279 aa)
- CaiA, Acyl-CoA dehydrogenase (COG1960; EC 1.3.99.-): HBOR_RS05690 (WP_006053994.1, 381 aa), HBOR_RS08980 (WP_006057113.1, 382 aa), HBOR_RS09850 (WP_006056936.1, 380 aa), HBOR_RS10135 (WP_006056880.1, 382 aa), HBOR_RS14570 (WP_006056077.1, 586 aa), HBOR_RS17005 (WP_006054570.1, 387 aa), HBOR_RS18755 (WP_006055834.1, 404 aa), HBOR_RS18780 (WP_006055839.1, 379 aa)
- AcpP, Acyl carrier protein (COG0236): HBOR_RS05075 (WP_006053868.1, 81 aa)
Not found in this genome: AccA (COG0825), AccB (COG0511), AccC (COG0439), AccD (COG0777), FabA (COG0764), FabI (COG0623)
